Carbapenem biosynthesis - Paenibacillus taichungensis
KEGG pathway ptac00332
Organism: Paenibacillus taichungensis (Prokaryotes > Bacteria > Bacilli > Paenibacillus)
Derived from the reference map by orthology, which does not show that the pathway is active here.
Only part of this genome's gene assignments is listed here.
Class: Metabolism > Biosynthesis of other secondary metabolites

Carbapenems are broad-spectrum beta-lactam antibiotics, which are often considered as the antibiotics of last resort. A naturally occurring carbapenem, thienamycin, was first discovered in Streptomyces cattleya. This diagram shows how a simple carbapenem, carbapenem-3-carboxylate, is synthesized from malonyl-CoA and pyrroline-5-carboxylate. For structurally complex carbapenems, such as thienamycin, olivanic acid, epi-thienamycin and carbapenems of the OA-6129 group, uncertainty remains about the mechanism and timing for the inversion of the C-5 carbapenam bridgehead, the desaturation of the C-2/C-3 bond and the attachment of the C-2 and C-6 side chains.

Reactions:
L-Glutamate => L-Glutamyl 5-phosphate. ATP + L-Glutamate <=> ADP + L-Glutamyl 5-phosphate (R00239, EC 2.7.2.11). Catalysed by glutamate 5-kinase: proB (ACJYJG_20145).
